Organism: Lachancea thermotolerans CBS 6340. Proteins placed by automatic annotation (unreviewed entries).

Sub-pathway: succinate from succinyl-CoA (ligase route)
Step 1 of 1: succinate--CoA ligase (ADP-forming) (EC 6.2.1.5). Genes: KLTH0G02464g (C5DLP8), KLTH0H00880g (C5E1Z5)
  succinate + ATP + CoA = succinyl-CoA + ADP + phosphate [RHEA:17661]

Sub-pathway: fumarate from succinate (eukaryal route)
Step 1 of 1: succinate dehydrogenase (EC 1.3.5.1). Genes: KLTH0E05742g (C5DHN3), KLTH0G07480g (C5DMB5)
  a quinone + succinate = fumarate + a quinol [RHEA:40523]

Pathway: tricarboxylic acid cycle (carbohydrate metabolism) in Lachancea thermotolerans CBS 6340.
